PpGpp biosynthesis in Mycolicibacterium moriokaense

Class: Purine metabolism. Proteins placed by automatic annotation (unreviewed entries).

Sub-pathway: ppGpp from GTP
Step 1 of 2: GTP diphosphokinase (EC 2.7.6.5). Genes: C8E89_10550 (A0A318HI30)
  GTP + ATP = guanosine 3'-diphosphate 5'-triphosphate + AMP [RHEA:22088]
